Organism: Lederbergia galactosidilytica. Proteins placed by automatic annotation (unreviewed entries).

Sub-pathway: L-serine from 3-phospho-D-glycerate
Step 1 of 3: phosphoglycerate dehydrogenase (EC 1.1.1.95); 2-oxoglutarate reductase (EC 1.1.1.399). Genes: ABB05_12470 (A0A177ZTH5)
  (2R)-3-phosphoglycerate + NAD(+) = 3-phosphooxypyruvate + NADH + H(+) [RHEA:12641]
  (R)-2-hydroxyglutarate + NAD(+) = 2-oxoglutarate + NADH + H(+) [RHEA:49612]
Step 2 of 3: phosphoserine transaminase (EC 2.6.1.52). Genes: serC (ABB05_10745, A0A177ZTF9)
  O-phospho-L-serine + 2-oxoglutarate = 3-phosphooxypyruvate + L-glutamate [RHEA:14329]
  4-(phosphooxy)-L-threonine + 2-oxoglutarate = (R)-3-hydroxy-2-oxo-4-phosphooxybutanoate + L-glutamate [RHEA:16573]

Pathway: L-serine biosynthesis (amino-acid biosynthesis) in Lederbergia galactosidilytica.
